Protoporphyrin-IX biosynthesis in Sphaerisporangium siamense

Class: Porphyrin-containing compound metabolism. Proteins placed by automatic annotation (unreviewed entries).

Sub-pathway: 5-aminolevulinate from L-glutamyl-tRNA(Glu)
Step 1 of 2: glutamyl-tRNA reductase (EC 1.2.1.70). Genes: hemA (BJ982_000541, A0A7W7D2F9)
  (S)-4-amino-5-oxopentanoate + tRNA(Glu) + NADP(+) = L-glutamyl-tRNA(Glu) + NADPH + H(+) [RHEA:12344]
Step 2 of 2: glutamate-1-semialdehyde 2,1-aminomutase (EC 5.4.3.8). Genes: hemL (BJ982_000536, A0A7W7G7C9)
  (S)-4-amino-5-oxopentanoate = 5-aminolevulinate [RHEA:14265]

Sub-pathway: coproporphyrinogen-III from 5-aminolevulinate
Step 1 of 4: porphobilinogen synthase (EC 4.2.1.24). Genes: BJ982_000538 (A0A7W7G7X3)
  2 5-aminolevulinate = porphobilinogen + 2 H2O + H(+) [RHEA:24064]
Step 4 of 4: uroporphyrinogen decarboxylase (EC 4.1.1.37). Genes: hemE (BJ982_004292, A0A7W7D9H6)
  uroporphyrinogen III + 4 H(+) = coproporphyrinogen III + 4 CO2 [RHEA:19865]
